Organism: Streptomyces natalensis ATCC 27448. Proteins placed by automatic annotation (unreviewed entries).

Sub-pathway: spermidine from putrescine
Step 1 of 1: spermidine synthase (EC 2.5.1.16). Genes: speE (SNA_03420, A0A0D7CU21)
  S-adenosyl 3-(methylsulfanyl)propylamine + putrescine = S-methyl-5'-thioadenosine + spermidine + H(+) [RHEA:12721]

Pathway: spermidine biosynthesis (amine and polyamine biosynthesis) in Streptomyces natalensis ATCC 27448.
